Pathway: Nucleotide excision repair - Methanococcoides methylutens
KEGG pathway mmet03420
Organism: Methanococcoides methylutens (Prokaryotes > Archaea > Methanobacteriota > Methanococcoides)
Derived from the reference map by orthology, which does not show that the pathway is active here.
Class: Genetic Information Processing > Replication and repair

Genes
  MCMEM_1631: Excinuclease ABC subunit A [K03701]
  MCMEM_1012: Excinuclease ABC subunit A [K03701]
  MCMEM_0446: Excinuclease ABC subunit B [K03702]
  MCMEM_1966: Excinuclease ABC subunit C [K03703]
  MCMEM_1300: ATP-dependent DNA helicase UvrD/PcrA [K03657; EC 5.6.2.4]
  MCMEM_2077: DNA repair helicase [K10844; EC 5.6.2.3]
  MCMEM_0022: Replication factor A (ssDNA-binding protein) [K07466]
  MCMEM_0369: DNA polymerase sliding clamp protein PCNA [K04802]
  MCMEM_1588: ATP-dependent DNA ligase [K10747; EC 6.5.1.1, 6.5.1.6, 6.5.1.7]
